S-adenosyl-L-methionine biosynthesis in Peucedramus taeniatus

Class: Amino-acid biosynthesis. Proteins placed by automatic annotation (unreviewed entries).

Sub-pathway: S-adenosyl-L-methionine from L-methionine
Step 1 of 1: methionine adenosyltransferase (EC 2.5.1.6). Genes: Mat2a (PEUTAE_R04415, A0A852F6J8), Mat1a (PEUTAE_R07985, A0A852FVZ8)
  L-methionine + ATP + H2O = S-adenosyl-L-methionine + phosphate + diphosphate [RHEA:21080]

Not placed at a step:
Other members. Genes: Mat2b (PEUTAE_R02238, A0A852FM96)
